XMP biosynthesis via de novo pathway in Acetomicrobium thermoterrenum DSM 13490

Class: Purine metabolism. Proteins placed by automatic annotation (unreviewed entries).

Sub-pathway: XMP from IMP
Step 1 of 1: IMP dehydrogenase (EC 1.1.1.205). Genes: guaB (SAMN03080603_01522, A0A1H3GLI0)
  IMP + NAD(+) + H2O = XMP + NADH + H(+) [RHEA:11708]
